L-arginine biosynthesis II (acetyl cycle) in Corynebacterium pseudopelargi
Subsystem of Corynebacterium-Pseudopelargi (paromita98/RECONSTRUCTION-OF-GENOME-SCALE-METABOLIC-MODEL), a genome-scale metabolic model of Corynebacterium pseudopelargi. It holds 10 reactions and 9 genes.

1. hydrogen-carbonate:L-glutamine amido-ligase (ADP-forming, carbamate-phosphorylating) (rxn00414_c0), EC 6.3.5.5, 2.7.2.9
   H2O + 2 ATP + L-Glutamine + H2CO3 -> Phosphate + 2 H+ + 2 ADP + L-Glutamate + Carbamoylphosphate  (cytosol)
   Genes: NZ_CP033898_1_1112052_1113173 and NZ_CP033898_1_1113228_1116551

2. Acetyl-CoA:L-glutamate N-acetyltransferase (rxn00192_c0), EC 2.3.1.1
   L-Glutamate + Acetyl-CoA -> H+ + CoA + N-Acetyl-L-glutamate  (cytosol)
   Genes: NZ_CP033898_1_1316607_1315453

3. ATP:N-acetyl-L-glutamate 5-phosphotransferase (rxn01917_c0), EC 2.7.2.8
   ATP + N-Acetyl-L-glutamate <-> ADP + n-acetylglutamyl-phosphate  (cytosol)
   Genes: NZ_CP033898_1_1315352_1314510

4. N-acetyl-L-glutamate-5-semialdehyde:NADP+ 5-oxidoreductase (phosphrylating) (rxn02465_c0), EC 1.2.1.38
   Phosphate + NADP + 2-Acetamido-5-oxopentanoate <-> H+ + NADPH + n-acetylglutamyl-phosphate  (cytosol)
   Genes: NZ_CP033898_1_1317724_1316690

5. N2-Acetyl-L-ornithine:L-glutamate N-acetyltransferase (rxn01636_c0), EC 2.3.1.35
   L-Glutamate + N-Acetylornithine -> N-Acetyl-L-glutamate + Ornithine  (cytosol)
   Genes: NZ_CP033898_1_1316613_1315453

6. Carbamoyl-phosphate:L-ornithine carbamoyltransferase (rxn01019_c0), EC 2.1.3.3
   Carbamoylphosphate + Ornithine -> Phosphate + H+ + Citrulline  (cytosol)

7. L-Citrulline:L-aspartate ligase (AMP-forming) (rxn01434_c0), EC 6.3.4.5
   ATP + Citrulline + L-Aspartate -> PPi + 2 H+ + AMP + L-Argininosuccinate  (cytosol)
   Genes: NZ_CP033898_1_1311504_1310320

8. 2-(Nomega-L-arginino)succinate arginine-lyase (fumarate-forming) (rxn00802_c0), EC 4.3.2.1
   L-Argininosuccinate <-> Fumarate + L-Arginine  (cytosol)
   Genes: NZ_CP033898_1_1310298_1308883

9. N2-Acetyl-L-ornithine:2-oxoglutarate aminotransferase (rxn01637_c0), EC 2.6.1.11, 2.6.1.69
   2-Oxoglutarate + N-Acetylornithine <-> L-Glutamate + 2-Acetamido-5-oxopentanoate  (cytosol)
   Genes: NZ_CP033898_1_1314435_1313278

10. rxn07456 (rxn07456_c0), EC 6.3.5.5, 2.7.2.9
   NH3 + 2 ATP + H2CO3 -> Phosphate + 2 H+ + 2 ADP + Carbamoylphosphate  (cytosol)
   Genes: NZ_CP033898_1_1112052_1113173 and NZ_CP033898_1_1113228_1116551